Fructose and mannose metabolism in Bacteroides reticulotermitis JCM 10512
Subsystem of EMBL GEMs Bacteroides reticulotermitis JCM 10512, a genome-scale metabolic model of Bacteroides reticulotermitis JCM 10512. It holds 3 reactions and 1 gene.
The model file names no subsystems; reactions are grouped by the subsystem or pathway that their identifiers have in BiGG, VMH, KEGG or MetaCyc, so a group may be only a fragment of its pathway.

1. Mannose 1 phosphate guanylyltransferase, EC 2.7.7.13
   GTP + H+ + D-Mannose 1-phosphate → GDP-D-mannose + Diphosphate  (cytosol)
   Genes: WP_044161729.1

2. L-rhamnose transport via proton symport
   H+ [extracellular space] + L-Rhamnose [extracellular space] → H+ [cytosol] + L-Rhamnose [cytosol]

3. D sorbitol dehydrogenase  D fructose producing, EC 1.1.1.15
   NAD+ + D-Sorbitol → D-Fructose + H+ + NADH  (cytosol)